Ergothioneine biosynthesis in Planobispora rosea

Class: Amino-acid biosynthesis. Proteins placed by automatic annotation (unreviewed entries).

Member: glutamate--cysteine ligase (EC 6.3.2.2). Genes: egtA (Pro02_38120, A0A8J3S5I8)
  L-cysteine + L-glutamate + ATP = gamma-L-glutamyl-L-cysteine + ADP + phosphate + H(+) [RHEA:13285]
Member: L-histidine N(alpha)-methyltransferase (EC 2.1.1.44). Genes: egtD (Pro02_38150, A0A8J3S3X4)
  L-histidine + 3 S-adenosyl-L-methionine = hercynine + 3 S-adenosyl-L-homocysteine + 3 H(+) [RHEA:38471]
Member: gamma-glutamyl hercynylcysteine S-oxide synthase (EC 1.14.99.50). Genes: egtB (Pro02_38130, A0A8J3S3B6)
  gamma-L-glutamyl-L-cysteine + hercynine + O2 = gamma-L-glutamyl-hercynylcysteine S-oxide + H2O [RHEA:42672]
Member: gamma-glutamyl hercynylcysteine S-oxide hydrolase (EC 3.5.1.118). Genes: egtC (Pro02_38140, A0A8J3RYK8)
  gamma-L-glutamyl-hercynylcysteine S-oxide + H2O = S-(hercyn-2-yl)-L-cysteine S-oxide + L-glutamate [RHEA:42684]
Member: hercynylcysteine S-oxide lyase (EC 4.4.1.36). Genes: egtE (Pro02_38160, A0A8J3S8Q7)
  S-(hercyn-2-yl)-L-cysteine S-oxide + AH2 + H(+) = ergothioneine + pyruvate + A + NH4(+) [RHEA:42688]
